# Biotin metabolism - Acidaminococcus intestini
KEGG pathway ain00780
Organism: Acidaminococcus intestini (Prokaryotes > Bacteria > other Bacillota > Acidaminococcus)
Derived from the reference map by orthology, which does not show that the pathway is active here.
Class: Metabolism > Metabolism of cofactors and vitamins

Biotin (vitamin H or vitamin B7) is the essential cofactor of biotin-dependent carboxylases, such as pyruvate carboxylase and acetyl-CoA carboxylase. Mammals cannot synthesize biotin, while in bacteria, fungi, and plants it is synthesized from pimelate thioester through different pathways. In E. coli and many organisms, pimelate thioester is derived from malonyl-ACP. The pathway starts with the methylation to malonyl-ACP methyl ester, followed by the fatty acid chain elongation cycle to form pimeloyl-ACP methyl ester, which is then demethylated to form pimeloyl-ACP. Pimeloyl-ACP is converted to biotin through the final four steps in the biotin bicyclic ring assembly, which are conserved among biotin-producing organisms. In B. subtilis, biotin is derived from pimeloyl-ACP formed by oxidative cleavage of long-chain acyl-ACPs. Some bacteria synthesize biotin from pimeloyl-CoA derived from pimelate. Biotin is covalently attached to biotin-dependent carboxylase by biotin protein ligase, also known as holocarboxylase synthase in mammals, to form an active holocarboxylase. After degradation of the biotinylated carboxylase into biocytin, it is further degraded by biotinidase to release free biotin, which is recycled in holocarboxylase synthesis. Biotin is catabolized by beta-oxidation of the valeric acid side chain or oxidation of sulfur in the heterocyclic ring.

[Biotin biosynthesis, pimeloyl-ACP/CoA => biotin (module M00123, complete in this genome)]
(1) Pimeloyl-[acyl-carrier protein] => 8-Amino-7-oxononanoate. Pimeloyl-[acyl-carrier protein] + L-Alanine <=> 8-Amino-7-oxononanoate + Acyl-carrier protein + CO2 (R10124, EC 2.3.1.47). Catalysed by 8-amino-7-oxononanoate synthase: kbl (Acin_2427).
(2) New starting compound: Pimeloyl-CoA => 8-Amino-7-oxononanoate. Pimeloyl-CoA + L-Alanine <=> 8-Amino-7-oxononanoate + CoA + CO2 (R03210, EC 2.3.1.47). Catalysed by 8-amino-7-oxononanoate synthase: kbl.
(3) 8-Amino-7-oxononanoate => 7,8-Diaminononanoate. S-Adenosyl-L-methionine + 8-Amino-7-oxononanoate <=> S-Adenosyl-4-methylthio-2-oxobutanoate + 7,8-Diaminononanoate (R03231, EC 2.6.1.62). Catalysed by adenosylmethionine---8-amino-7-oxononanoate aminotransferase: bioA (Acin_0151).
(4) 7,8-Diaminononanoate => Dethiobiotin. ATP + 7,8-Diaminononanoate + CO2 <=> ADP + Orthophosphate + Dethiobiotin (R03182, EC 6.3.3.3). Catalysed by dethiobiotin synthetase: bioD (Acin_0150).
(5) Dethiobiotin => Biotin. Dethiobiotin + Sulfur donor + 2 S-Adenosyl-L-methionine + 2 e- + 2 H+ <=> Biotin + 2 L-Methionine + 2 5'-Deoxyadenosine (R01078, EC 2.8.1.6). Catalysed by biotin synthase: bioB (Acin_1499), bioB (Acin_1540), bioB (Acin_2229).

[Pimeloyl-ACP biosynthesis, BioC-BioH pathway, malonyl-ACP => pimeloyl-ACP (module M00572, partly present)]
(1) Malonyl-[acyl-carrier protein] => Malonyl-[acp] methyl ester. Reaction R09543. No gene is listed for this step.
(2) Malonyl-[acp] methyl ester => 3-Ketoglutaryl-[acp] methyl ester. Malonyl-[acp] methyl ester + Malonyl-[acyl-carrier protein] <=> 3-Ketoglutaryl-[acp] methyl ester + CO2 + Acyl-carrier protein (R10115, EC 2.3.1.179). Catalysed by 3-oxoacyl-[acyl-carrier-protein] synthase II: fabF (Acin_1619).
(3) 3-Ketoglutaryl-[acp] methyl ester => 3-Hydroxyglutaryl-[acp] methyl ester. 3-Ketoglutaryl-[acp] methyl ester + NADPH + H+ <=> 3-Hydroxyglutaryl-[acp] methyl ester + NADP+ (R10116, EC 1.1.1.100). Catalysed by 3-oxoacyl-[acyl-carrier protein] reductase: fabG (Acin_1622).
(4) 3-Hydroxyglutaryl-[acp] methyl ester => Enoylglutaryl-[acp] methyl ester. 3-Hydroxyglutaryl-[acp] methyl ester <=> Enoylglutaryl-[acp] methyl ester + H2O (R10117, EC 4.2.1.59). Catalysed by 3-hydroxyacyl-[acyl-carrier-protein] dehydratase: fabZ (Acin_1766).
(5) Enoylglutaryl-[acp] methyl ester => Glutaryl-[acp] methyl ester. Reaction R10118. No gene is listed for this step.
(6) Glutaryl-[acp] methyl ester => 3-Ketopimeloyl-[acp] methyl ester. Glutaryl-[acp] methyl ester + Malonyl-[acyl-carrier protein] <=> 3-Ketopimeloyl-[acp] methyl ester + CO2 + Acyl-carrier protein (R10119, EC 2.3.1.179). Catalysed by 3-oxoacyl-[acyl-carrier-protein] synthase II: fabF.
(7) 3-Ketopimeloyl-[acp] methyl ester => 3-Hydroxypimeloyl-[acp] methyl ester. 3-Ketopimeloyl-[acp] methyl ester + NADPH + H+ <=> 3-Hydroxypimeloyl-[acp] methyl ester + NADP+ (R10120, EC 1.1.1.100). Catalysed by 3-oxoacyl-[acyl-carrier protein] reductase: fabG.
(8) 3-Hydroxypimeloyl-[acp] methyl ester => Enoylpimeloyl-[acp] methyl ester. 3-Hydroxypimeloyl-[acp] methyl ester <=> Enoylpimeloyl-[acp] methyl ester + H2O (R10121, EC 4.2.1.59). Catalysed by 3-hydroxyacyl-[acyl-carrier-protein] dehydratase: fabZ.
(9) Enoylpimeloyl-[acp] methyl ester => Pimeloyl-[acyl-carrier protein] methyl ester. Reaction R10122. No gene is listed for this step.
(10) Pimeloyl-[acyl-carrier protein] methyl ester => Pimeloyl-[acyl-carrier protein]. Reaction R09725. No gene is listed for this step.

[Further reactions]
8-Amino-7-(carboxyamino)nonanoate => Dethiobiotin. 8-Amino-7-(carboxyamino)nonanoate + ATP <=> Dethiobiotin + ADP + Orthophosphate (R12934, EC 6.3.3.3). Catalysed by dethiobiotin synthetase: bioD.
Biotin => Biotinyl-5'-AMP. ATP + Biotin <=> Diphosphate + Biotinyl-5'-AMP (R01074, EC 6.3.4.15). Catalysed by BirA family transcriptional regulator, biotin operon repressor / biotin---[acetyl-CoA-carboxylase] ligase: birA (Acin_0792).
Biotinyl-5'-AMP => Holo-[carboxylase]. Biotinyl-5'-AMP + Apo-[carboxylase] <=> AMP + Holo-[carboxylase] (R05145, EC 6.3.4.15). Catalysed by BirA family transcriptional regulator, biotin operon repressor / biotin---[acetyl-CoA-carboxylase] ligase: birA.

[Compounds on the reference map, across all species]
L-Lysine; Urea; Biotin; 7,8-Diaminononanoate; Pimeloyl-CoA; 8-Amino-7-oxononanoate; Malonyl-[acyl-carrier protein]; Biotinyl-CoA; Dethiobiotin; Pimelate; Biocytin; Biotinyl-5'-AMP; Holo-[carboxylase]; Malonyl-[acp] methyl ester; Pimeloyl-[acyl-carrier protein]; Pimeloyl-[acyl-carrier protein] methyl ester; 3-Ketoglutaryl-[acp] methyl ester; 3-Hydroxyglutaryl-[acp] methyl ester; Enoylglutaryl-[acp] methyl ester; Glutaryl-[acp] methyl ester; 3-Ketopimeloyl-[acp] methyl ester; 3-Hydroxypimeloyl-[acp] methyl ester; Enoylpimeloyl-[acp] methyl ester; Bisnorbiotin; Tetranorbiotin; Biotin sulfoxide; Biotin sulfone; Long-chain acyl-[acyl-carrier protein]

[Modules complete in this genome]
Biotin biosynthesis, pimeloyl-ACP/CoA => biotin (M00123)
